Phospholipid metabolism in Allochromatium vinosum DSM 180

Class: Lipid metabolism. Proteins placed by automatic annotation (unreviewed entries).

Member: acyl phosphate:glycerol-3-phosphate acyltransferase (EC 2.3.1.275). Genes: plsY (Alvin_1834, D3RUA0)
  an acyl phosphate + sn-glycerol 3-phosphate = a 1-acyl-sn-glycero-3-phosphate + phosphate [RHEA:34075]
Member: phosphate acyltransferase (EC 2.3.1.274). Genes: plsX (Alvin_1894, D3RUF9)
  a fatty acyl-[ACP] + phosphate = an acyl phosphate + holo-[ACP] [RHEA:42292]
